UDP-N-acetyl-alpha-D-glucosamine biosynthesis in Methanococcoides burtonii DSM 6242

Class: Nucleotide-sugar biosynthesis. Proteins placed by automatic annotation (unreviewed entries).

Sub-pathway: UDP-N-acetyl-alpha-D-glucosamine from N-acetyl-alpha-D-glucosamine 1-phosphate
Step 1 of 1: UDP-N-acetylglucosamine diphosphorylase (EC 2.7.7.23); glucosamine-1-phosphate N-acetyltransferase (EC 2.3.1.157). Genes: Mbur_2344 (Q12TM8), glmU (Mbur_2341, Q12TN1)
  N-acetyl-alpha-D-glucosamine 1-phosphate + UTP + H(+) = UDP-N-acetyl-alpha-D-glucosamine + diphosphate [RHEA:13509]
  alpha-D-glucosamine 1-phosphate + acetyl-CoA = N-acetyl-alpha-D-glucosamine 1-phosphate + CoA + H(+) [RHEA:13725]
